Amph
Organism: Rattus norvegicus (translated from human by orthology)
Evidence: text mining, prediction, high-throughput screens or automatic expansion of pathway diagrams; not curated as such by hand
Identifier: O08838
Protein name: Amphiphysin

Text-mined or predicted regulation:
Phosphorylation at Ser272 by Gsk3b [KEA; PMID 17570479]
Phosphorylation at Ser276 by D4A5V8 [KEA; PMID 17570479]
Phosphorylation at Ser285 by D4A5V8 [KEA; PMID 17570479]
Phosphorylation at Thr310 by Cdk5 [Sparser; PMID 19584925]